RNA polymerase - Aequorivita marisscotiae
KEGG pathway aequ03020
Organism: Aequorivita marisscotiae (Prokaryotes > Bacteria > Bacteroidota > Aequorivita)
The steps and any description are KEGG's general ones. This genome's genes are matched to them by orthology.
Only part of this genome's gene assignments is listed here.
Class: Genetic Information Processing > Transcription

## Genes
* rpoB (QCQ61_08865): DNA-directed RNA polymerase subunit beta [K03043; EC 2.7.7.6]
* rpoC (QCQ61_08870): DNA-directed RNA polymerase subunit beta' [K03046; EC 2.7.7.6]
